Hopanoid biosynthesis in Geomonas terrae

Class: Secondary metabolite biosynthesis. Proteins placed by automatic annotation (unreviewed entries).

Other members. Genes: shc (E4633_12055, A0A4S1CCF3)
